2-deoxy-D-ribose 1-phosphate degradation in Fervidobacterium ngatamarikiense

Class: Carbohydrate degradation. Proteins placed by automatic annotation (unreviewed entries).

Sub-pathway: D-glyceraldehyde 3-phosphate and acetaldehyde from 2-deoxy-alpha-D-ribose 1-phosphate
Step 2 of 2: deoxyribose-phosphate aldolase (EC 4.1.2.4). Genes: deoC (JM64_07905, A0A172T4C6)
  2-deoxy-D-ribose 5-phosphate = D-glyceraldehyde 3-phosphate + acetaldehyde [RHEA:12821]
